Organism: Anoxybacillus flavithermus. Proteins placed by automatic annotation (unreviewed entries).

Other members. Genes: lspA (TAF16_0640, A0A178TIB9)

Pathway: lipoprotein biosynthesis (signal peptide cleavage) (protein modification) in Anoxybacillus flavithermus.
